2-deoxy-D-ribose 1-phosphate degradation in Niabella drilacis

Class: Carbohydrate degradation. Proteins placed by automatic annotation (unreviewed entries).

Sub-pathway: D-glyceraldehyde 3-phosphate and acetaldehyde from 2-deoxy-alpha-D-ribose 1-phosphate
Step 2 of 2: deoxyribose-phosphate aldolase (EC 4.1.2.4). Genes: deoC (SAMN04487894_11727, A0A1G6Z229)
  2-deoxy-D-ribose 5-phosphate = D-glyceraldehyde 3-phosphate + acetaldehyde [RHEA:12821]
